A KEGG organism pathway
Organism: Thioploca ingrica (Prokaryotes > Bacteria > other Gammaproteobacteria > Thioploca)
Derived from the reference map by orthology, which does not show that the pathway is active here.

## Reaction sequence 1
1. UMP <=> UDP. ATP + UMP <=> ADP + UDP (R00158, EC 2.7.4.22). Catalysed by uridylate kinase: THII_1745.
2. UDP <=> UTP. ATP + UDP <=> ADP + UTP (R00156, EC 2.7.4.6). Catalysed by nucleoside-diphosphate kinase: THII_1397.
3. UTP => CTP. ATP + UTP + Ammonia <=> ADP + Orthophosphate + CTP (R00571, EC 6.3.4.2). Catalysed by CTP synthase: THII_2913. Alternatively: ATP + UTP + L-Glutamine + H2O <=> ADP + Orthophosphate + CTP + L-Glutamate (R00573, EC 6.3.4.2). Catalysed by CTP synthase: THII_2913.
4. CTP <=> CDP. ATP + CDP <=> ADP + CTP (R00570, EC 2.7.4.6). Catalysed by nucleoside-diphosphate kinase: THII_1397.

## Reaction sequence 2
1. ADP => dADP. dADP + Thioredoxin disulfide + H2O <=> Thioredoxin + ADP (R02017, EC 1.17.4.1). Catalysed by ribonucleoside-diphosphate reductase alpha chain: THII_0216; ribonucleoside-diphosphate reductase beta chain: THII_0215.
2. dADP => dATP. ATP + dADP <=> ADP + dATP (R01137, EC 2.7.4.6). Catalysed by nucleoside-diphosphate kinase: THII_1397.
3. New starting compound: GDP => dGDP. dGDP + Thioredoxin disulfide + H2O <=> GDP + Thioredoxin (R02019, EC 1.17.4.1). Catalysed by ribonucleoside-diphosphate reductase alpha chain: THII_0216; ribonucleoside-diphosphate reductase beta chain: THII_0215.
4. dGDP => dGTP. ATP + dGDP <=> ADP + dGTP (R01857, EC 2.7.4.6). Catalysed by nucleoside-diphosphate kinase: THII_1397.
5. New starting compound: CDP => dCDP. dCDP + Thioredoxin disulfide + H2O <=> Thioredoxin + CDP (R02024, EC 1.17.4.1). Catalysed by ribonucleoside-diphosphate reductase alpha chain: THII_0216; ribonucleoside-diphosphate reductase beta chain: THII_0215.
6. dCDP <=> dCTP. ATP + dCDP <=> ADP + dCTP (R02326, EC 2.7.4.6). Catalysed by nucleoside-diphosphate kinase: THII_1397.
7. New starting compound: UDP => dUDP. dUDP + Thioredoxin disulfide + H2O <=> Thioredoxin + UDP (R02018, EC 1.17.4.1). Catalysed by ribonucleoside-diphosphate reductase alpha chain: THII_0216; ribonucleoside-diphosphate reductase beta chain: THII_0215.
8. dUDP <=> dUTP. ATP + dUDP <=> ADP + dUTP (R02331, EC 2.7.4.6). Catalysed by nucleoside-diphosphate kinase: THII_1397.

## Reaction sequence 3
1. L-Glutamine => Carbamoyl phosphate. 2 ATP + L-Glutamine + HCO3- + H2O <=> 2 ADP + Orthophosphate + L-Glutamate + Carbamoyl phosphate (R00575, EC 6.3.5.5). Catalysed by carbamoyl-phosphate synthase large subunit: THII_0708; carbamoyl-phosphate synthase small subunit: THII_0709.
2. Carbamoyl phosphate => N-Carbamoyl-L-aspartate. Carbamoyl phosphate + L-Aspartate <=> Orthophosphate + N-Carbamoyl-L-aspartate (R01397, EC 2.1.3.2). Catalysed by aspartate carbamoyltransferase catalytic subunit: THII_0647.
3. N-Carbamoyl-L-aspartate <=> (S)-Dihydroorotate. (S)-Dihydroorotate + H2O <=> N-Carbamoyl-L-aspartate (R01993, EC 3.5.2.3). Catalysed by dihydroorotase: THII_0068, THII_0646.
4. (S)-Dihydroorotate <=> Orotate. (S)-Dihydroorotate + Quinone <=> Orotate + Hydroquinone (R01868, EC 1.3.5.2). Catalysed by dihydroorotate dehydrogenase: THII_3724.
5. Orotate + 5-Phospho-alpha-D-ribose 1-diphosphate <=> Orotidine 5'-phosphate. Orotidine 5'-phosphate + Diphosphate <=> Orotate + 5-Phospho-alpha-D-ribose 1-diphosphate (R01870, EC 2.4.2.10). Catalysed by orotate phosphoribosyltransferase: THII_1920.
6. Orotidine 5'-phosphate => UMP. Orotidine 5'-phosphate <=> UMP + CO2 (R00965, EC 4.1.1.23). Catalysed by orotidine-5'-phosphate decarboxylase: THII_0038.

## Reaction sequence 4 (genes listed for only part of it)
1. UDP => dUDP. Reaction R02018 (THII_0216, THII_0215), as in step 7 of reaction sequence 2.
2. dUDP <=> dUTP. Reaction R02331 (THII_1397), as in step 8 of reaction sequence 2.
3. dUTP => dUMP. dUTP + H2O <=> dUMP + Diphosphate (R02100, EC 3.6.1.23). Catalysed by dUTP diphosphatase: THII_2751.
4. dUMP => dTMP. dUMP + 5,10-Methylenetetrahydrofolate <=> Dihydrofolate + dTMP (R02101, EC 2.1.1.45). Catalysed by thymidylate synthase: THII_0723.
5. dTMP => dTDP. Reaction R02094. No gene is listed for this step.
6. dTDP <=> dTTP. ATP + dTDP <=> ADP + dTTP (R02093, EC 2.7.4.6). Catalysed by nucleoside-diphosphate kinase: THII_1397.

## Further reactions
Uracil => UMP. UMP + Diphosphate <=> Uracil + 5-Phospho-alpha-D-ribose 1-diphosphate (R00966, EC 2.4.2.9). Catalysed by pyrimidine operon attenuation protein / uracil phosphoribosyltransferase: THII_0648.
UMP => Uridine. UMP + H2O <=> Uridine + Orthophosphate (R00963, EC 3.1.3.5). Catalysed by 5'/3'-nucleotidase: THII_1715.
dUMP => Deoxyuridine. dUMP + H2O <=> Deoxyuridine + Orthophosphate (R02102, EC 3.1.3.5). Catalysed by 5'/3'-nucleotidase: THII_1715.
dTMP => Thymidine. dTMP + H2O <=> Thymidine + Orthophosphate (R01569, EC 3.1.3.5). Catalysed by 5'/3'-nucleotidase: THII_1715.
dTTP => dTMP. dTTP + H2O <=> dTMP + Diphosphate (R11323, EC 3.6.1.-). Catalysed by nucleoside triphosphate pyrophosphatase: THII_0262.
UTP => UMP. UTP + H2O <=> UMP + Diphosphate (R00662, EC 3.6.1.-). Catalysed by nucleoside triphosphate pyrophosphatase: THII_0262.
UTP => dUTP. UTP + Formate <=> dUTP + CO2 + H2O (R11635, EC 1.1.98.6). Catalysed by ribonucleoside-triphosphate reductase (formate): THII_2682.
CTP => CMP. CTP + H2O <=> CMP + Diphosphate (R00515, EC 3.6.1.-). Catalysed by nucleoside triphosphate pyrophosphatase: THII_0262.
CMP => Cytidine. CMP + H2O <=> Cytidine + Orthophosphate (R00511, EC 3.1.3.5). Catalysed by 5'/3'-nucleotidase: THII_1715.
CMP <=> CDP. ATP + CMP <=> ADP + CDP (R00512, EC 2.7.4.25). Catalysed by CMP/dCMP kinase: THII_0034.
dCMP => Deoxycytidine. dCMP + H2O <=> Deoxycytidine + Orthophosphate (R01664, EC 3.1.3.5). Catalysed by 5'/3'-nucleotidase: THII_1715.
dCMP <=> dCDP. ATP + dCMP <=> ADP + dCDP (R01665, EC 2.7.4.25). Catalysed by CMP/dCMP kinase: THII_0034.
2'-Deoxy-5-hydroxymethylcytidine-5'-diphosphate => 2'-Deoxy-5-hydroxymethylcytidine-5'-triphosphate. 2'-Deoxy-5-hydroxymethylcytidine-5'-diphosphate + ATP <=> 2'-Deoxy-5-hydroxymethylcytidine-5'-triphosphate + ADP (R00139, EC 2.7.4.6). Catalysed by nucleoside-diphosphate kinase: THII_1397.
dCTP => dUTP. dCTP + H2O <=> dUTP + Ammonia (R02325, EC 3.5.4.13). Catalysed by dCTP deaminase: THII_0870, THII_3527.
CTP => dCTP. CTP + Formate <=> dCTP + CO2 + H2O (R11636, EC 1.1.98.6). Catalysed by ribonucleoside-triphosphate reductase (formate): THII_2682.
3'-UMP => Uridine. 3'-UMP + H2O <=> Uridine + Orthophosphate (R01877, EC 3.1.3.6). Catalysed by 5'/3'-nucleotidase: THII_1715.
3'-CMP => Cytidine. 3'-CMP + H2O <=> Cytidine + Orthophosphate (R02370, EC 3.1.3.6). Catalysed by 5'/3'-nucleotidase: THII_1715.

## Compounds on the reference map, across all species
UDP; DNA; RNA; CMP; CTP; L-Glutamine; UTP; Urea; beta-Alanine; UMP; Uracil; CDP; 5-Phospho-alpha-D-ribose 1-diphosphate; Carbamoyl phosphate; Thymine; Thymidine; 3-Oxopropanoate; dCMP; Orotate; Uridine; (S)-Dihydroorotate; dTDP; dTMP; dUMP; Cytosine; Malonate; 5,6-Dihydrouracil; N-Carbamoyl-L-aspartate; dCTP; dTTP; dUTP; Cytidine; Deoxyuridine; 2-Deoxy-D-ribose 1-phosphate; dCDP; Barbiturate; Deoxycytidine; 3',5'-Cyclic CMP; 3-Hydroxypropanoate; Orotidine 5'-phosphate; Pseudouridine 5'-phosphate; (R)-3-Amino-2-methylpropanoate; dUDP; 3'-UMP; Carbamate; Pseudouridine; Methylmalonate; 2',3'-Cyclic CMP; 2',3'-Cyclic UMP; 5-Methylcytosine; 3-Ureidopropionate; 5-Hydroxymethyldeoxycytidylate; 5-Methylbarbiturate; 3'-CMP; P1,P4-Bis(5'-uridyl) tetraphosphate; 2'-Deoxy-5-hydroxymethylcytidine-5'-diphosphate; 2'-Deoxy-5-hydroxymethylcytidine-5'-triphosphate; 3-Oxo-3-ureidopropanoate; (Z)-3-Ureidoacrylate peracid; (Z)-3-Peroxyaminoacrylate; Aminoacrylate; Ureidoacrylate; 3-Oxo-3-ureidoisobutyrate; (R)-5,6-Dihydrothymine; (R)-3-Ureidoisobutyrate; 3',5'-Cyclic UMP

The pathway described above: Pyrimidine metabolism - Thioploca ingrica
KEGG pathway tig00240
Class: Metabolism > Nucleotide metabolism

## Modules complete in this genome
Pyrimidine ribonucleotide biosynthesis, UMP => UDP/UTP,CDP/CTP (M00052)
Deoxyribonucleotide biosynthesis, ADP/GDP/CDP/UDP => dATP/dGTP/dCTP/dUTP (M00053)

## Related pathways
Pentose phosphate pathway; Arginine biosynthesis; Alanine, aspartate and glutamate metabolism; Valine, leucine and isoleucine degradation; beta-Alanine metabolism
